Thiamine metabolism - Aerococcus tenax
KEGG pathway atj00730
Organism: Aerococcus tenax (Prokaryotes > Bacteria > Bacilli > Aerococcus)
Genes are placed on KEGG's reference pathway by orthology. The organism may not use every step.
Class: Metabolism > Metabolism of cofactors and vitamins

[Thiamine salvage pathway, HMP/HET => TMP (module M00899, complete in this genome)]
Step 1: 5-(2-Hydroxyethyl)-4-methylthiazole => 4-Methyl-5-(2-phosphooxyethyl)thiazole. ATP + 5-(2-Hydroxyethyl)-4-methylthiazole <=> ADP + 4-Methyl-5-(2-phosphooxyethyl)thiazole (R04448, EC 2.7.1.50). Catalysed by hydroxyethylthiazole kinase: DBT50_006330.
Step 2: New starting compound: 4-Amino-5-hydroxymethyl-2-methylpyrimidine => 4-Amino-2-methyl-5-(phosphooxymethyl)pyrimidine. ATP + 4-Amino-5-hydroxymethyl-2-methylpyrimidine <=> ADP + 4-Amino-2-methyl-5-(phosphooxymethyl)pyrimidine (R03471, EC 2.7.1.49). Catalysed by hydroxymethylpyrimidine kinase / phosphomethylpyrimidine kinase / thiamine-phosphate diphosphorylase: thiD (DBT50_09950).
Step 3: 4-Amino-2-methyl-5-(phosphooxymethyl)pyrimidine => 4-Amino-5-hydroxymethyl-2-methylpyrimidine diphosphate. ATP + 4-Amino-2-methyl-5-(phosphooxymethyl)pyrimidine <=> ADP + 4-Amino-5-hydroxymethyl-2-methylpyrimidine diphosphate (R04509, EC 2.7.4.7). Catalysed by hydroxymethylpyrimidine kinase / phosphomethylpyrimidine kinase / thiamine-phosphate diphosphorylase: thiD.
Step 4: 4-Amino-5-hydroxymethyl-2-methylpyrimidine diphosphate + 4-Methyl-5-(2-phosphooxyethyl)thiazole => Thiamin monophosphate. 4-Amino-5-hydroxymethyl-2-methylpyrimidine diphosphate + 4-Methyl-5-(2-phosphooxyethyl)thiazole <=> Diphosphate + Thiamin monophosphate (R03223, EC 2.5.1.3). Catalysed by hydroxymethylpyrimidine kinase / phosphomethylpyrimidine kinase / thiamine-phosphate diphosphorylase: thiD.

[Further reactions]
Adenylyl-[sulfur-carrier protein] => Thiocarboxy-[sulfur-carrier protein]. [Enzyme]-S-sulfanylcysteine + Adenylyl-[sulfur-carrier protein] + Reduced acceptor <=> AMP + Thiocarboxy-[sulfur-carrier protein] + [Enzyme]-cysteine + Acceptor (R07461, EC 2.8.1.4). Catalysed by tRNA uracil 4-sulfurtransferase: thiI (DBT50_009190).
4-Amino-5-hydroxymethyl-2-methylpyrimidine diphosphate + 2-(2-Carboxy-4-methylthiazol-5-yl)ethyl phosphate => Thiamin monophosphate. 4-Amino-5-hydroxymethyl-2-methylpyrimidine diphosphate + 2-(2-Carboxy-4-methylthiazol-5-yl)ethyl phosphate <=> Thiamin monophosphate + Diphosphate + CO2 (R10712, EC 2.5.1.3). Catalysed by hydroxymethylpyrimidine kinase / phosphomethylpyrimidine kinase / thiamine-phosphate diphosphorylase: thiD.
Thiamin monophosphate => Thiamine. Thiamin monophosphate + H2O <=> Thiamine + Orthophosphate (R02135, EC 3.1.3.100). Catalysed by ribosome biogenesis GTPase / thiamine phosphate phosphatase: rsgA (DBT50_008450).
Thiamine => Thiamin diphosphate. ATP + Thiamine <=> AMP + Thiamin diphosphate (R00619, EC 2.7.6.2). Catalysed by thiamine pyrophosphokinase: DBT50_008460.
Thiamin diphosphate => Thiamin monophosphate. Thiamin diphosphate + H2O <=> Thiamin monophosphate + Orthophosphate (R00615, EC 3.6.1.-). Catalysed by ribosome biogenesis GTPase / thiamine phosphate phosphatase: rsgA.
Thiamin diphosphate => Thiamin triphosphate. Thiamin diphosphate + ADP <=> Thiamin triphosphate + AMP (R11319, EC 2.7.4.3). Catalysed by adenylate kinase: DBT50_0000560.
[Enzyme]-cysteine + L-Cysteine => [Enzyme]-S-sulfanylcysteine. [Enzyme]-cysteine + L-Cysteine <=> [Enzyme]-S-sulfanylcysteine + L-Alanine (R07460, EC 2.8.1.7). Catalysed by cysteine desulfurase: DBT50_004540, DBT50_009185.

[Modules complete in this genome]
Thiamine salvage pathway, HMP/HET => TMP (M00899)
